# Protein biosynthesis > ribosome biogenesis > small ribosomal subunit (SSU) > SSU proteome > component eS10

Organism: Beta vulgaris subsp. vulgaris
Source: MapMan bin assignment (MapMan store resource 534)

Genes assigned to this bin (2):
- bv3_053340_yinn
- bv5_099980_rgsd

Identifier: 17.1.3.1.13
Parent bin: Protein biosynthesis > ribosome biogenesis > small ribosomal subunit (SSU) > SSU proteome
